EMBL GEMs Saccharicrinis fermentans DSM 9555 JCM 21142: Folate Metabolism
Organism: Saccharicrinis fermentans DSM 9555 JCM 21142
15 reactions and 11 genes.
The model file names no subsystems; reactions are grouped by the subsystem or pathway that their identifiers have in BiGG, VMH, KEGG or MetaCyc, so a group may be only a fragment of its pathway.

reaction | equation | compartment | EC | gene rule | PMID
Alkaline phosphatase  Dihydroneopterin | 2-Amino-4-hydroxy-6-(erythro-1,2,3-trihydroxypropyl)dihydropteridine triphosphate + 3 H2O → Dihydroneopterin + 2 H+ + 3 Phosphate | cytosol | 3.1.3.1 | WP_027471358.1 | -
Dihydrofolate reductase | 7,8-Dihydrofolate + NADP+ ⇌ NADPH + Folate | cytosol | - | WP_027472819.1 | -
Formimidoyltransferase cyclodeaminase reversible | 2 H+ + 5forthf c → 5,10-Methenyltetrahydrofolate + Ammonium | cytosol | 4.3.1.4 | - | -
Methenyltetrahydrofolate cyclohydrolase | H2O + 5,10-Methenyltetrahydrofolate ⇌ 10-Formyltetrahydrofolate + H+ | cytosol | 3.5.4.9 | WP_027471241.1 | -
Formyltetrahydrofolate deformylase | 10-Formyltetrahydrofolate + H2O → Formate + H+ + 5,6,7,8-Tetrahydrofolate | cytosol | 3.5.1.10 | WP_027472535.1 | -
Formate-tetrahydrofolate ligase | ATP + Formate + 5,6,7,8-Tetrahydrofolate → 10-Formyltetrahydrofolate + ADP + Phosphate | cytosol | 6.3.4.3 | WP_027471241.1 | -
Formimidoyltransferase cyclodeaminase | L-Glutamate + 5forthf c ⇌ H+ + 5,6,7,8-Tetrahydrofolate + N-Formimidoyl-L-glutamate | cytosol | 4.3.1.4 | WP_027472246.1 | -
Methylenetetrahydrofolate dehydrogenase (NADP) | 5,10-Methylenetetrahydrofolate + NADP+ ⇌ 5,10-Methenyltetrahydrofolate + NADPH | cytosol | 1.5.1.5 | WP_027471241.1 | -
Tetrahydrofolate aminomethyltransferase | H2O + 5,10-Methenyltetrahydrofolate → 5-Formyltetrahydrofolate + H+ | cytosol | 2.1.2.10 | WP_027472088.1 | -
5 formethyltetrahydrofolate cyclo ligase | 5-Formyltetrahydrofolate + ATP → ADP + 5,10-Methenyltetrahydrofolate + Phosphate | cytosol | 6.3.3.2 | WP_081735997.1 | -
5-Formyltetrahydrofolate | 5-Formyltetrahydrofolate + L-Glutamate + H+ → 5,6,7,8-Tetrahydrofolate + N-Formyl-L-glutamate | cytosol | 2.1.2.5 | WP_027472246.1 | -
Glycolaldehyde dehydrogenase | Glycolaldehyde + H2O + NAD+ → Glycolate + 2 H+ + NADH | cytosol | 1.2.1.21 | WP_027473834.1 | -
2-amino-4-hydroxy-6-hydroxymethyldihydropteridine diphosphokinase | ATP + 2 Amino 4 hydroxy 6 hydroxymethyl 7 8 dihydropteridine → AMP + H+ + 2 Amino 4 hydroxy 6 hydroxymethyl 7 8 dihydropteridine diphosphate | cytosol | - | WP_027473307.1 | -
Dihydropteroate synthase | 4-Aminobenzoate + 2 Amino 4 hydroxy 6 hydroxymethyl 7 8 dihydropteridine diphosphate → Dihydropteroate + Diphosphate | cytosol | 2.5.1.15 | WP_044212309.1 | -
5 10 methylenetetrahydrofolatereductase  NADPH | 2 H+ + 5,10-Methylenetetrahydrofolate + NADPH → 5-Methyltetrahydrofolate + NADP+ | cytosol | 1.5.1.20 | WP_027472557.1 | -

Genes: WP_027471358.1, WP_027472819.1, WP_044212309.1, WP_081735997.1, WP_027472535.1, WP_027471241.1, WP_027473834.1, WP_027472246.1, WP_027473307.1, WP_027472557.1, WP_027472088.1